A KEGG organism pathway
Organism: Anolis carolinensis (green anole) (Eukaryotes > Animals > Reptiles > Squamata)
Genes are placed on KEGG's reference pathway by orthology. The organism may not use every step.

Reaction sequence 1
1. Dolichyl phosphate D-mannose + [Protein]-L-serine => (Man)1 (Ser/Thr)1. Dolichyl phosphate D-mannose + [Protein]-L-serine <=> Dolichyl phosphate + G13027 (R07620, EC 2.4.1.109). Catalysed by dolichyl-phosphate-mannose-protein mannosyltransferase: pomt2 (100566915), pomt1 (103282313).
2. (Man)1 (Ser/Thr)1 => (GlcNAc)1 (Man)1 (Ser/Thr)1. UDP-N-acetyl-D-glucosamine + G13027 <=> UDP + G13087 (R11407, EC 2.4.1.312). Catalysed by protein O-mannose beta-1,4-N-acetylglucosaminyltransferase: pomgnt2 (100557956).
3. (GlcNAc)1 (Man)1 (Ser/Thr)1 => O-mannose core M3. G13087 + UDP-N-acetyl-D-galactosamine <=> O-mannose core M3 + UDP (R12292, EC 2.4.1.313). Catalysed by beta-1,3-N-acetylgalactosaminyltransferase 2: b3galnt2 (100557470).
4. O-mannose core M3 => Phospho-core M3. O-mannose core M3 + ATP <=> Phospho-core M3 + ADP (R12293, EC 2.7.1.183). Catalysed by glycoprotein-mannosyl O6-kinase: pomk (100560387).
5. New starting compound: CTP + D-Ribitol 5-phosphate => CDP-ribitol. CTP + D-Ribitol 5-phosphate <=> Diphosphate + CDP-ribitol (R02921, EC 2.7.7.40). Catalysed by D-ribitol-5-phosphate cytidylyltransferase: crppa (100564525).
6. CDP-ribitol + Phospho-core M3 => (GalNAc)1 (GlcNAc)1 (Man)1 (Rib-ol)1 (P)2 (Ser/Thr)1. Phospho-core M3 + CDP-ribitol <=> G13093 + CMP (R12294, EC 2.7.8.-). Catalysed by fukutin: fktn (100559733).
7. (GalNAc)1 (GlcNAc)1 (Man)1 (Rib-ol)1 (P)2 (Ser/Thr)1 => (GalNAc)1 (GlcNAc)1 (Man)1 (Rib-ol)2 (P)3 (Ser/Thr)1. G13093 + CDP-ribitol <=> G13094 + CMP (R12295, EC 2.7.8.-). Catalysed by fukutin-related protein: fkrp (100563173).
8. (GalNAc)1 (GlcNAc)1 (Man)1 (Rib-ol)2 (P)3 (Ser/Thr)1 => (GalNAc)1 (GlcNAc)1 (Man)1 (Rib-ol)2 (Xyl)1 (P)3 (Ser/Thr)1. UDP-D-xylose + G13094 <=> UDP + G13095 (R12244, EC 2.4.2.61). Catalysed by alpha-dystroglycan beta1,4-xylosyltransferase: rxylt1 (100560359), tmem5 (103278900).
9. (GalNAc)1 (GlcNAc)1 (Man)1 (Rib-ol)2 (Xyl)1 (P)3 (Ser/Thr)1 => (GalNAc)1 (GlcA)1 (GlcNAc)1 (Man)1 (Rib-ol)2 (Xyl)1 (P)3 (Ser/Thr)1. G13095 + UDP-D-glucuronate <=> G13096 + UDP (R12296, EC 2.4.1.-). Catalysed by beta-1,4-glucuronyltransferase 1: b4gat1 (100563251).
10. (GalNAc)1 (GlcA)1 (GlcNAc)1 (Man)1 (Rib-ol)2 (Xyl)1 (P)3 (Ser/Thr)1 => (GalNAc)1 (GlcA)1 (GlcNAc)1 (Man)1 (Rib-ol)2 (Xyl)2 (P)3 (Ser/Thr)1. G13096 + UDP-D-xylose <=> G13097 + UDP (R12297, EC 2.4.2.-). Catalysed by glycosyltransferase-like protein LARGE: large2 (100557465), large1 (100560778).
11. (GalNAc)1 (GlcA)1 (GlcNAc)1 (Man)1 (Rib-ol)2 (Xyl)2 (P)3 (Ser/Thr)1 => (GalNAc)1 (GlcA)2 (GlcNAc)1 (Man)1 (Rib-ol)2 (Xyl)2 (P)3 (Ser/Thr)1. G13097 + UDP-D-glucuronate <=> G13098 + UDP (R12298, EC 2.4.1.-). Catalysed by glycosyltransferase-like protein LARGE: large2, large1.

Further reactions
- (Man)1 (Ser/Thr)1 => (GlcNAc)1 (Man)1 (Ser/Thr)1. UDP-N-acetyl-D-glucosamine + G13027 <=> UDP + G13026 (R07619, EC 2.4.1.-). Catalysed by beta-1,2-N-acetylglucosaminyltransferase: pomgnt1 (100554813).
- (GlcNAc)1 (Man)1 (Ser/Thr)1 => (GlcNAc)2 (Man)1 (Ser/Thr)1. UDP-N-acetyl-D-glucosamine + G13026 <=> UDP + G13028 (R07621, EC 2.4.1.-). Catalysed by mannosyl alpha-1,6-glycoprotein beta-1,6-N-acetyl-glucosaminyltransferase, isozyme B: mgat5b (100558987).

Other genes on the map
- 100556963: galactosylgalactosylxylosylprotein 3-beta-glucuronosyltransferase 1 [K00735; EC 2.4.1.135]
- b3gat1 (100565010): beta-1,3-glucuronyltransferase 1 [K00735; EC 2.4.1.135]
- st3gal3 (100556902): ST3 beta-galactoside alpha-2,3-sialyltransferase 3 [K00781; EC 2.4.3.6]
- fut9 (100565195): fucosyltransferase 9 [K03663; EC 2.4.1.152]
- fut4 (100557552): fucosyltransferase 4 [K07632; EC 2.4.1.-]
- b4galt1 (100561064): beta-1,4-galactosyltransferase 1 [K07966; EC 2.4.1.22, 2.4.1.90, 2.4.1.38, 2.4.1.-]
- b4galt2 (100557558): beta-1,4-galactosyltransferase 2 [K07967; EC 2.4.1.22, 2.4.1.90, 2.4.1.38, 2.4.1.-]
- 100553459: beta-1,4-galactosyltransferase 3 [K07968; EC 2.4.1.90, 2.4.1.38, 2.4.1.-]
- 100557158: beta-1,4-galactosyltransferase 3 [K07968; EC 2.4.1.90, 2.4.1.38, 2.4.1.-]
- b4galt3 (100558708): beta-1,4-galactosyltransferase 3 [K07968; EC 2.4.1.90, 2.4.1.38, 2.4.1.-]
- chst10 (100553799): carbohydrate sulfotransferase 10 [K09674; EC 2.8.2.-]
- b3gat2 (100567640): beta-1,3-glucuronyltransferase 2 [K10157; EC 2.4.1.135]

Name of this pathway: Mannose type O-glycan biosynthesis - Anolis carolinensis (green anole)
KEGG pathway acs00515
Class: Metabolism > Glycan biosynthesis and metabolism

Modules complete in this genome
- O-glycan biosynthesis, mannose type (core M3) (M00872)
